One subsystem of AGORA2 Vibrio sinaloensis DSM 21326, a genome-scale metabolic model of Vibrio sinaloensis DSM 21326, version 2.01: 7 reactions and 6 genes.

reaction | equation | compartment | EC | gene rule | PMID
L-2-Amino-6-oxopimelate conversion to 2,3,4,5-Tetrahydrodipicolinate (spontaneous) | L-2-Amino-6-oxopimelate -> H2O + H+ + 2,3,4,5-Tetrahydrodipicolinate | cytosol | - | - | -
tetrahydrodipicolinate succinylase | H2O + Succinyl-CoA + 2,3,4,5-Tetrahydrodipicolinate -> CoA + N-Succinyl-2-L-amino-6-oxoheptanedioate | cytosol | 2.3.1.117 | RH45_RS21145 | -
succinyldiaminopimelate transaminase | 2-Oxoglutarate + N-Succinyl-LL-2,6-diaminoheptanedioate <-> L-glutamate + N-Succinyl-2-L-amino-6-oxoheptanedioate | cytosol | 2.6.1.17 | RH45_RS00080 | -
succinyl-diaminopimelate desuccinylase | H2O + N-Succinyl-LL-2,6-diaminoheptanedioate -> LL-2,6-Diaminoheptanedioate + Succinate | cytosol | 3.5.1.18 | RH45_RS15265 | -
diaminopimelate epimerase | LL-2,6-Diaminoheptanedioate <-> meso-2,6-Diaminoheptanedioate | cytosol | 5.1.1.7 | RH45_RS22475 | -
diaminopimelate decarboxylase | meso-2,6-Diaminoheptanedioate + H+ -> CO2 + L-lysine | cytosol | 4.1.1.20 | RH45_RS22480 | -
Lysine 2,3-aminomutase (EC 5.4.3.2) | L-lysine <-> (3S)-3,6-Diaminohexanoate | cytosol | 5.4.3.2 | RH45_RS12800 | -

Genes: RH45_RS22480, RH45_RS22475, RH45_RS12800, RH45_RS15265, RH45_RS00080, RH45_RS21145

Subsystem: Lysine metabolism